Organism: Avicennia marina
Source: MapMan bin assignment (PLAZA 5.0)

Component FtsH4/11 (3):
MSTRG.14059, MSTRG.8497, MSTRG.11656

FtsH3/10 matrix-AAA heterodimers (6):
MSTRG.15553, MSTRG.17825, MSTRG.19076, MSTRG.28143, MSTRG.3268, MSTRG.5654

MapMan bin: Protein homeostasis > proteolysis > metallopeptidase activities > FtsH endopeptidase activities > FtsH mitochondrial protease complexes
Identifier: 19.4.5.8.1
Parent bin: Protein homeostasis > proteolysis > metallopeptidase activities > FtsH endopeptidase activities
Child terms with annotated genes: Protein homeostasis > proteolysis > metallopeptidase activities > FtsH endopeptidase activities > FtsH mitochondrial protease complexes > component FtsH4/11 (3); Protein homeostasis > proteolysis > metallopeptidase activities > FtsH endopeptidase activities > FtsH mitochondrial protease complexes > FtsH3/10 matrix-AAA protease heterodimers (6)
